Pathway: Streptomycin biosynthesis - Denitratisoma sp. DHT3
KEGG pathway deni00521
Organism: Denitratisoma sp. DHT3 (Prokaryotes > Bacteria > Betaproteobacteria > Denitratisoma)
Projected from a reference pathway through KEGG orthologs, so not all of it need apply to this organism.
Only part of this genome's gene assignments is listed here.
Class: Metabolism > Biosynthesis of other secondary metabolites

dTDP-L-Rha biosynthesis, Glc-1P => dTDP-L-Rha (module M00793, complete in this genome):
1) D-Glucose 1-phosphate => dTDP-glucose. dTTP + D-Glucose 1-phosphate <=> Diphosphate + dTDP-glucose (R02328, EC 2.7.7.24). Catalysed by glucose-1-phosphate thymidylyltransferase: rfbA (B9N43_07760).
2) dTDP-glucose => dTDP-4-oxo-6-deoxy-D-glucose. dTDP-glucose <=> dTDP-4-oxo-6-deoxy-D-glucose + H2O (R06513, EC 4.2.1.46). Catalysed by dTDP-glucose 4,6-dehydratase: rfbB (B9N43_07765).
3) dTDP-4-oxo-6-deoxy-D-glucose <=> dTDP-4-dehydro-beta-L-rhamnose (R06514, EC 5.1.3.13). Catalysed by dTDP-4-dehydrorhamnose 3,5-epimerase: rfbC (B9N43_07755).
4) dTDP-4-dehydro-beta-L-rhamnose => dTDP-L-rhamnose. dTDP-L-rhamnose + NADP+ <=> dTDP-4-dehydro-beta-L-rhamnose + NADPH + H+ (R02777, EC 1.1.1.133). Catalysed by dTDP-4-dehydrorhamnose reductase: rfbD (B9N43_07750).

Further reactions:
- D-Glucose 1-phosphate <=> D-Glucose 6-phosphate (R08639, EC 5.4.2.2). Catalysed by phosphomannomutase / phosphoglucomutase: B9N43_08355.
- D-Glucose => D-Glucose 6-phosphate. ATP + D-Glucose <=> ADP + D-Glucose 6-phosphate (R00299, EC 2.7.1.2). Catalysed by glucokinase: glk (B9N43_14485).

Modules complete in this genome:
- dTDP-L-Rha biosynthesis, Glc-1P => dTDP-L-Rha (M00793)
